Organism: Leptospira harrisiae. Proteins placed by automatic annotation (unreviewed entries).

Sub-pathway: alpha-ribazole from 5,6-dimethylbenzimidazole
Step 1 of 2: nicotinate-nucleotide--dimethylbenzimidazole phosphoribosyltransferase (EC 2.4.2.21). Genes: cobT (CH364_17645, A0A2N0AFW8)
  5,6-dimethylbenzimidazole + nicotinate beta-D-ribonucleotide = alpha-ribazole 5'-phosphate + nicotinate + H(+) [RHEA:11196]

Pathway: alpha-ribazole biosynthesis (nucleoside biosynthesis) in Leptospira harrisiae.
